TCA cycle in Methylomagnum ishizawai RS11D-Pr

Genome GCF_019670005.1 (Gammaproteobacteria); 11 of 16 orthologous groups present.

- GltA, Citrate synthase (COG0372; EC 2.3.3.16): K5658_RS12160 (WP_221063399.1, 436 aa)
  oxaloacetate + acetyl-CoA + H2O = citrate + CoA + H(+)
- AcnB, Aconitase B (COG1049; EC 4.2.1.3): K5658_RS07665 (WP_221066358.1, 856 aa)
  citrate = D-threo-isocitrate
- Icd, Isocitrate dehydrogenase (COG0538; EC 1.1.1.42): K5658_RS15145 (WP_221063946.1, 411 aa)
  D-threo-isocitrate + NADP(+) = 2-oxoglutarate + CO2 + NADPH
- LeuB, Isocitrate dehydrogenase (COG0473; EC 1.1.1.42): K5658_RS00585 (WP_221065058.1, 338 aa), K5658_RS15735 (WP_221064053.1, 361 aa)
  D-threo-isocitrate + NADP(+) = 2-oxoglutarate + CO2 + NADPH
- SucA, 2-oxoglutarate dehydrogenase complex, dehydrogenase (E1) component (COG0567; EC 1.2.4.2): K5658_RS11440 (WP_221063264.1, 942 aa)
  N(6)-[(R)-lipoyl]-L-lysyl-[protein] + 2-oxoglutarate + H(+) = N(6)-[(R)-S(8)-succinyldihydrolipoyl]-L-lysyl-[protein] + CO2
- SucD, Succinyl-CoA synthetase, alpha subunit (COG0074; EC 6.2.1.5): K5658_RS04435 (WP_221065773.1, 289 aa), K5658_RS05960 (WP_221066056.1, 296 aa)
  succinate + ATP + CoA = succinyl-CoA + ADP + phosphate
- SucC, Succinyl-CoA synthetase, beta subunit (COG0045; EC 6.2.1.5): K5658_RS04430 (WP_221065772.1, 386 aa), K5658_RS05965 (WP_221066057.1, 389 aa)
  succinate + ATP + CoA = succinyl-CoA + ADP + phosphate
- SdhA, Succinate dehydrogenase, flavoprotein subunit (COG1053; EC 1.3.5.1): K5658_RS12180 (WP_221063403.1, 595 aa)
  a quinone + succinate = fumarate + a quinol
- SdhB/FrdB, Succinate dehydrogenase, Fe-S protein subunit (COG0479; EC 1.3.5.1): K5658_RS12175 (WP_221063402.1, 260 aa)
  a quinone + succinate = fumarate + a quinol
- FumC, Fumarase hydratase, class II (COG0114; EC 4.2.1.2): K5658_RS11760 (WP_221063324.1, 544 aa)
  (S)-malate = fumarate + H2O
- Mdh, Malate dehydrogenase (COG0039; EC 1.1.1.37): K5658_RS00350 (WP_221065014.1, 326 aa)
  (S)-malate + NAD(+) = oxaloacetate + NADH + H(+)
Not found in this genome: AcnA (COG1048), IcdM (COG2838), TtdA (COG1951), FumA (COG1838), AllD (COG2055)
